1686285.3 (emmamglass/ProbioticsAndWomensHealth): Limonene and pinene degradation
Organism: Leucobacter massiliensis
9 reactions and 18 genes.
The model file names no subsystems; reactions are grouped by the subsystem or pathway that their identifiers have in BiGG, VMH, KEGG or MetaCyc, so a group may be only a fragment of its pathway.
Gene identifiers with a prefix, such as mauu:NCTC10437_01764, appear to be sequence matches in KEGG and can belong to other species.

1. limonene,NADPH:oxygen oxidoreductase, EC 1.14.13.107
   (+)-Limonene + NADPH + O2 + H+ => Limonene oxide + H2O + NADP  (cytosol)
   Genes: mauu:NCTC10437_01764 or sphj:BSL82_10485 or psee:FRP1_26290 or src:M271_44285 or psee:FRP1_17430 or rli:RLO149_c005640 or pmad:BAY61_15565 or pmob:HG718_00680 or phb:HYN04_12230

2. (S)-limonene,NADH:oxygen oxidoreductase, EC 1.14.13.107
   Limonene + NADH + O2 + H+ => (4S)-Limonene-1,2-epoxide + H2O + NAD  (cytosol)
   Genes: mauu:NCTC10437_01764 or sphj:BSL82_10485 or psee:FRP1_26290 or src:M271_44285 or psee:FRP1_17430 or rli:RLO149_c005640 or pmad:BAY61_15565 or pmob:HG718_00680 or phb:HYN04_12230

3. Limonene 1,2-Monooxygenase, EC 1.14.13.107
   NADH + O2 + H+ + (+)-Limonene => H2O + NAD + Limonene oxide  (cytosol)
   Genes: mauu:NCTC10437_01764 or sphj:BSL82_10485 or psee:FRP1_26290 or src:M271_44285 or psee:FRP1_17430 or rli:RLO149_c005640 or pmad:BAY61_15565 or pmob:HG718_00680 or phb:HYN04_12230

4. (S)-limonene,NADPH:oxygen oxidoreductase, EC 1.14.13.107
   NADPH + O2 + H+ + Limonene => H2O + NADP + (4S)-Limonene-1,2-epoxide  (cytosol)
   Genes: mauu:NCTC10437_01764 or sphj:BSL82_10485 or psee:FRP1_26290 or src:M271_44285 or psee:FRP1_17430 or rli:RLO149_c005640 or pmad:BAY61_15565 or pmob:HG718_00680 or phb:HYN04_12230

5. Perillyl-alcohol:NAD+ oxidoreductase, EC 1.1.1.144
   Perillyl alcohol + NAD <=> Perillaldehyde + NADH + H+  (cytosol)
   Genes: ag:AAC25032

6. Aldehyde:NAD+ oxidoreductase, EC 1.2.1.3
   H2O + NAD + Perillaldehyde <=> Perillic acid + NADH + 2 H+  (cytosol)
   Genes: ltr:EVS81_11830 or rhod:AOT96_30700 or bme:BMEII0141

7. 4-isopropenyl-7-methyloxepan-2-one lactonohydrolase, EC 3.1.1.83
   (4S,7R)-4-Isopropenyl-7-methyl-2-oxo-oxepanone + H2O => (3S)-6-Hydroxy-3-isopropenyl-heptanoate + H+  (cytosol)
   Genes: kqi:F1D05_35810 or lmoi:VV02_16325

8. cis-2-Methyl-5-isopropylhexa-2,5-dienoyl-CoA hydro-lyase, EC 4.2.1.17
   cis-2-Methyl-5-isopropylhexa-2,5-dienoyl-CoA + H2O <=> 3-Hydroxy-2,6-dimethyl-5-methylene-heptanoyl-CoA  (cytosol)
   Genes: ltr:EVS81_02225 or hpar:AL518_11160 or ltr:EVS81_02445

9. trans-2-Methyl-5-isopropylhexa-2,5-dienoyl-CoA hydro-lyase, EC 4.2.1.17
   trans-2-Methyl-5-isopropylhexa-2,5-dienoyl-CoA + H2O <=> 3-Hydroxy-2,6-dimethyl-5-methylene-heptanoyl-CoA  (cytosol)
   Genes: ltr:EVS81_02225 or hpar:AL518_11160 or ltr:EVS81_02445